Organism: Mesoplasma chauliocola. Proteins placed by automatic annotation (unreviewed entries).

Member: ribonucleoside-diphosphate reductase (EC 1.17.4.1). Genes: CK556_03005 (A0A249SNU9), nrdF (CK556_03015, A0A249SNX1)
  a 2'-deoxyribonucleoside 5'-diphosphate + [thioredoxin]-disulfide + H2O = a ribonucleoside 5'-diphosphate + [thioredoxin]-dithiol [RHEA:23252]

Pathway: DNA replication (genetic information processing) in Mesoplasma chauliocola.
